Isopentenyl diphosphate biosynthesis via mevalonate pathway in Capsaspora owczarzaki ATCC 30864

Class: Isoprenoid biosynthesis. Proteins placed by automatic annotation (unreviewed entries).

Sub-pathway: isopentenyl diphosphate from (R)-mevalonate
Step 1 of 3: mevalonate kinase (EC 2.7.1.36). Genes: CAOG_000339 (A0A0D2U0I4)
  (R)-mevalonate + ATP = (R)-5-phosphomevalonate + ADP + H(+) [RHEA:17065]

Not placed at a step:
Other members. Genes: CAOG_005300 (A0A0D2WT22)
